Gluconeogenesis in Sporisorium graminicola

Class: Carbohydrate biosynthesis. Proteins placed by automatic annotation (unreviewed entries).

Member: triose-phosphate isomerase (EC 5.3.1.1). Genes: EX895_005550 (A0A4U7KQC9), EX895_002460 (A0A4U7KZZ2)
  D-glyceraldehyde 3-phosphate = dihydroxyacetone phosphate [RHEA:18585]
Member: phosphoenolpyruvate carboxykinase (ATP) (EC 4.1.1.49). Genes: EX895_004527 (A0A4U7KSY6)
  oxaloacetate + ATP = phosphoenolpyruvate + ADP + CO2 [RHEA:18617]
Member: pyruvate carboxylase (EC 6.4.1.1). Genes: EX895_006104 (A0A4U7KLQ4)
  hydrogencarbonate + pyruvate + ATP = oxaloacetate + ADP + phosphate + H(+) [RHEA:20844]
